Pathway: Pentose phosphate pathway - Campylobacter fetus subsp. venerealis 84-112
KEGG pathway cfz00030
Organism: Campylobacter fetus subsp. venerealis 84-112 (Prokaryotes > Bacteria > Campylobacterota > Campylobacter)
Genes are placed on KEGG's reference pathway by orthology. The organism may not use every step.
Class: Metabolism > Carbohydrate metabolism

The pentose phosphate pathway is a process of glucose turnover that produces NADPH as reducing equivalents and pentoses as essential parts of nucleotides. There are two different phases in the pathway. One is irreversible oxidative phase in which glucose-6P is converted to ribulose-5P by oxidative decarboxylation, and NADPH is generated. The other is reversible non-oxidative phase in which phosphorylated sugars are interconverted to generate xylulose-5P, ribulose-5P, and ribose-5P. Phosphoribosyl pyrophosphate (PRPP) formed from ribose-5P is an activated compound used in the biosynthesis of histidine and purine/pyrimidine nucleotides. This pathway map also shows the Entner-Doudoroff pathway where 6-P-gluconate is dehydrated and then cleaved into pyruvate and glyceraldehyde-3P.

Pentose phosphate pathway, non-oxidative phase, fructose-6P => ribose-5P (module M00007, complete in this genome):
1) D-Fructose 6-phosphate + D-Glyceraldehyde 3-phosphate <=> D-Erythrose 4-phosphate + D-Xylulose 5-phosphate (R01067, EC 2.2.1.1). Catalysed by transketolase: CSG_17250, CSG_17260, CSG_700.
2) D-Erythrose 4-phosphate + D-Fructose 6-phosphate <=> Sedoheptulose 7-phosphate + D-Glyceraldehyde 3-phosphate. Sedoheptulose 7-phosphate + D-Glyceraldehyde 3-phosphate <=> D-Erythrose 4-phosphate + D-Fructose 6-phosphate (R08575, EC 2.2.1.2). Catalysed by transaldolase: CSG_4140.
3) Sedoheptulose 7-phosphate + D-Glyceraldehyde 3-phosphate <=> D-Ribose 5-phosphate + D-Xylulose 5-phosphate (R01641, EC 2.2.1.1). Catalysed by transketolase: CSG_17250, CSG_17260, CSG_700.
4) D-Xylulose 5-phosphate <=> D-Ribulose 5-phosphate. D-Ribulose 5-phosphate <=> D-Xylulose 5-phosphate (R01529, EC 5.1.3.1). Catalysed by ribulose-phosphate 3-epimerase: CSG_11280.
5) D-Ribulose 5-phosphate <=> D-Ribose 5-phosphate. D-Ribose 5-phosphate <=> D-Ribulose 5-phosphate (R01056, EC 5.3.1.6). Catalysed by ribose 5-phosphate isomerase B: CSG_8220.

Pentose phosphate pathway (Pentose phosphate cycle) (module M00004, partly present):
1) beta-D-Glucose 6-phosphate => D-Glucono-1,5-lactone 6-phosphate. Reaction R02736 or R10907. No gene is listed for this step.
2) D-Glucono-1,5-lactone 6-phosphate => 6-Phospho-D-gluconate. Reaction R02035. No gene is listed for this step.
3) 6-Phospho-D-gluconate => D-Ribulose 5-phosphate. Reaction R01528 or R10221. No gene is listed for this step.
4) D-Ribulose 5-phosphate <=> D-Xylulose 5-phosphate. Reaction R01529 (CSG_11280), as in step 4 of module M00007.
5) From the product of step 3: D-Ribulose 5-phosphate <=> D-Ribose 5-phosphate. Reaction R01056 (CSG_8220), as in step 5 of module M00007.
6) D-Ribose 5-phosphate + D-Xylulose 5-phosphate <=> Sedoheptulose 7-phosphate + D-Glyceraldehyde 3-phosphate. Reaction R01641 (CSG_17250, CSG_17260, CSG_700), as in step 3 of module M00007.
7) Sedoheptulose 7-phosphate + D-Glyceraldehyde 3-phosphate <=> D-Erythrose 4-phosphate + D-Fructose 6-phosphate. Reaction R08575 (CSG_4140), as in step 2 of module M00007.
8) D-Erythrose 4-phosphate + D-Xylulose 5-phosphate <=> D-Fructose 6-phosphate + D-Glyceraldehyde 3-phosphate. Reaction R01067 (CSG_17250, CSG_17260, CSG_700), as in step 1 of module M00007.
9) D-Fructose 6-phosphate <=> alpha-D-Glucose 6-phosphate. alpha-D-Glucose 6-phosphate <=> D-Fructose 6-phosphate (R13199, EC 5.3.1.9). Catalysed by glucose-6-phosphate isomerase: CSG_810.
10) alpha-D-Glucose 6-phosphate <=> beta-D-Glucose 6-phosphate (R02739, EC 5.3.1.9). Catalysed by glucose-6-phosphate isomerase: CSG_810.

Further reactions:
  D-Fructose 1,6-bisphosphate <=> D-Glyceraldehyde 3-phosphate. D-Fructose 1,6-bisphosphate <=> Glycerone phosphate + D-Glyceraldehyde 3-phosphate (R01068, EC 4.1.2.13). Catalysed by fructose-bisphosphate aldolase, class II: CSG_1610.
  D-Ribose 5-phosphate <=> 5-Phospho-alpha-D-ribose 1-diphosphate. ATP + D-Ribose 5-phosphate <=> AMP + 5-Phospho-alpha-D-ribose 1-diphosphate (R01049, EC 2.7.6.1). Catalysed by ribose-phosphate pyrophosphokinase: CSG_16110.
  D-Fructose 1,6-bisphosphate => D-Fructose 6-phosphate. D-Fructose 1,6-bisphosphate + H2O <=> D-Fructose 6-phosphate + Orthophosphate (R00762, EC 3.1.3.11). Catalysed by fructose-1,6-bisphosphatase I: CSG_11960.
  alpha-D-Glucose 6-phosphate <=> beta-D-Fructose 6-phosphate (R02740, EC 5.3.1.9). Catalysed by glucose-6-phosphate isomerase: CSG_810.
  alpha-D-Ribose 1-phosphate <=> D-Ribose 5-phosphate (R01057, EC 5.4.2.2). Catalysed by phosphomannomutase / phosphoglucomutase: CSG_1040.

Modules complete in this genome:
  PRPP biosynthesis, ribose-5P => PRPP (M00005)
  Pentose phosphate pathway, non-oxidative phase, fructose-6P => ribose-5P (M00007)
